Glyoxylate and dicarboxylate metabolism in Kosakonia oryzendophytica

Class: Carbohydrate metabolism. Proteins placed by automatic annotation (unreviewed entries).

Member: 2-dehydro-3-deoxy-phosphogluconate aldolase (EC 4.1.2.14); (4S)-4-hydroxy-2-oxoglutarate aldolase (EC 4.1.3.42). Genes: GA0061071_10786 (A0A1C4CBA0)
  2-dehydro-3-deoxy-6-phospho-D-gluconate = D-glyceraldehyde 3-phosphate + pyruvate [RHEA:17089]
  (4S)-4-hydroxy-2-oxoglutarate = glyoxylate + pyruvate [RHEA:35639]
